MapMan bin: Photosynthesis > photophosphorylation > ATP synthase complex > peripheral CF1 subcomplex
Species: Glycine max
Database: MapMan bin assignment (PLAZA 5.0)
Identifier: 1.1.9.2
Parent bin: Photosynthesis > photophosphorylation > ATP synthase complex
Child terms with annotated genes: Photosynthesis > photophosphorylation > ATP synthase complex > peripheral CF1 subcomplex > subunit alpha (1); Photosynthesis > photophosphorylation > ATP synthase complex > peripheral CF1 subcomplex > subunit gamma (3); Photosynthesis > photophosphorylation > ATP synthase complex > peripheral CF1 subcomplex > subunit delta (2); Photosynthesis > photophosphorylation > ATP synthase complex > peripheral CF1 subcomplex > subunit epsilon (1)

Photosynthesis > photophosphorylation > ATP synthase complex > peripheral CF1 subcomplex > subunit alpha (1):
LOC121173224

Photosynthesis > photophosphorylation > ATP synthase complex > peripheral CF1 subcomplex > subunit gamma (3):
- LOC100797290 (ATP synthase gamma chain, chloroplastic)
- ATPC (ATP synthase gamma chain, chloroplastic)
- LOC100797879 (ATP synthase gamma chain, chloroplastic)

Photosynthesis > photophosphorylation > ATP synthase complex > peripheral CF1 subcomplex > subunit delta (2):
LOC100819224, LOC100815063

Photosynthesis > photophosphorylation > ATP synthase complex > peripheral CF1 subcomplex > subunit epsilon (1):
Glyma.02G184000
